A KEGG organism pathway
Organism: Mixta theicola (Prokaryotes > Bacteria > Enterobacteria > Mixta)
Genes are placed on KEGG's reference pathway by orthology. The organism may not use every step.

Reaction sequence 1 (genes listed for only part of it)
(1) Geranylgeranyl diphosphate => Prephytoene diphosphate. 2 Geranylgeranyl diphosphate <=> Diphosphate + Prephytoene diphosphate (R02065, EC 2.5.1.32). Catalysed by 15-cis-phytoene synthase: crtB (C7M52_02847).
(2) Prephytoene diphosphate => 15-cis-Phytoene. Prephytoene diphosphate <=> Diphosphate + 15-cis-Phytoene (R04218, EC 2.5.1.32). Catalysed by 15-cis-phytoene synthase: crtB.
(3) 15-cis-Phytoene => 15,9'-dicis-Phytofluene. Reaction R09653. No gene is listed for this step.
(4) 15,9'-dicis-Phytofluene => 9,15,9'-tricis-zeta-Carotene. Reaction R09654. No gene is listed for this step.
(5) 9,15,9'-tricis-zeta-Carotene => 9,9'-dicis-zeta-Carotene. Reaction R09655. No gene is listed for this step.
(6) 9,9'-dicis-zeta-Carotene => 7,9,9'-tricis-Neurosporene. Reaction R09656. No gene is listed for this step.
(7) 7,9,9'-tricis-Neurosporene => 7,9,7',9'-tetracis-Lycopene. Reaction R09658. No gene is listed for this step.
(8) 7,9,7',9'-tetracis-Lycopene => Lycopene. Reaction R07512. No gene is listed for this step.
(9) From the product of step 2: 15-cis-Phytoene => all-trans-Phytofluene. 15-cis-Phytoene + Acceptor <=> all-trans-Phytofluene + Reduced acceptor (R09692, EC 1.3.99.28, 1.3.99.29, 1.3.99.31). Catalysed by phytoene desaturase: crtI (C7M52_02848).
(10) all-trans-Phytofluene => all-trans-zeta-Carotene. all-trans-Phytofluene + Acceptor <=> all-trans-zeta-Carotene + Reduced acceptor (R04787, EC 1.3.99.28, 1.3.99.29, 1.3.99.31). Catalysed by phytoene desaturase: crtI.
(11) all-trans-zeta-Carotene => all-trans-Neurosporene. all-trans-zeta-Carotene + Reduced acceptor + Oxygen <=> all-trans-Neurosporene + 2 H2O + Acceptor (R04798, EC 1.3.99.26, 1.3.99.28, 1.3.99.31). Catalysed by phytoene desaturase: crtI.
(12) all-trans-Neurosporene => Lycopene. all-trans-Neurosporene + Reduced acceptor + Oxygen <=> Lycopene + Acceptor + 2 H2O (R04800, EC 1.3.99.26, 1.3.99.31). Catalysed by phytoene desaturase: crtI.

Reaction sequence 2
(1) Lycopene <=> gamma-Carotene (R05341, EC 5.5.1.19). Catalysed by lycopene beta-cyclase: C7M52_02849.
(2) gamma-Carotene <=> beta-Carotene (R03824, EC 5.5.1.19). Catalysed by lycopene beta-cyclase: C7M52_02849.
(3) beta-Carotene => beta-Cryptoxanthin. beta-Carotene + 2 Reduced ferredoxin + H+ + Oxygen <=> beta-Cryptoxanthin + 2 Oxidized ferredoxin + H2O (R07558, EC 1.14.15.24). Catalysed by beta-carotene 3-hydroxylase: C7M52_02846.
(4) beta-Cryptoxanthin => Zeaxanthin. beta-Cryptoxanthin + 2 Reduced ferredoxin + H+ + Oxygen <=> Zeaxanthin + 2 Oxidized ferredoxin + H2O (R07559, EC 1.14.15.24). Catalysed by beta-carotene 3-hydroxylase: C7M52_02846.

Reaction sequence 3 (genes listed for only part of it)
(1) Lycopene => delta-Carotene. Reaction R06963. No gene is listed for this step.
(2) delta-Carotene <=> alpha-Carotene (R06962, EC 5.5.1.19). Catalysed by lycopene beta-cyclase: C7M52_02849.
(3) alpha-Carotene => Zeinoxanthin. alpha-Carotene + 2 Reduced ferredoxin + H+ + Oxygen <=> Zeinoxanthin + 2 Oxidized ferredoxin + H2O (R07530, EC 1.14.15.24). Catalysed by beta-carotene 3-hydroxylase: C7M52_02846.
(4) Zeinoxanthin => Lutein. Reaction R07531. No gene is listed for this step.

Further reactions
Canthaxanthin => Phoenicoxanthin. Canthaxanthin + 2 Reduced ferredoxin + H+ + Oxygen <=> Phoenicoxanthin + 2 Oxidized ferredoxin + H2O (R07568, EC 1.14.15.24). Catalysed by beta-carotene 3-hydroxylase: C7M52_02846.
Phoenicoxanthin => Astaxanthin. Phoenicoxanthin + 2 Reduced ferredoxin + H+ + Oxygen <=> Astaxanthin + 2 Oxidized ferredoxin + H2O (R07572, EC 1.14.15.24). Catalysed by beta-carotene 3-hydroxylase: C7M52_02846.
Prephytoene diphosphate => 15-cis-Phytoene. Prephytoene diphosphate <=> all-trans-Phytoene + Diphosphate (R07270, EC 2.5.1.32). Catalysed by 15-cis-phytoene synthase: crtB.
all-trans-Neurosporene <=> beta-Zeacarotene (R04801, EC 5.5.1.19). Catalysed by lycopene beta-cyclase: C7M52_02849.
beta-Zeacarotene <=> 7,8-Dihydro-beta-carotene (R07856, EC 5.5.1.19). Catalysed by lycopene beta-cyclase: C7M52_02849.
alpha-Cryptoxanthin => Lutein. alpha-Cryptoxanthin + 2 Reduced ferredoxin + H+ + Oxygen <=> Lutein + 2 Oxidized ferredoxin + H2O (R07851, EC 1.14.15.24). Catalysed by beta-carotene 3-hydroxylase: C7M52_02846.
Echinenone => 3'-Hydroxyechinenone. Echinenone + 2 Reduced ferredoxin + H+ + Oxygen <=> 3'-Hydroxyechinenone + 2 Oxidized ferredoxin + H2O (R07561, EC 1.14.15.24). Catalysed by beta-carotene 3-hydroxylase: C7M52_02846.
3'-Hydroxyechinenone => Adonixanthin. 3'-Hydroxyechinenone + 2 Reduced ferredoxin + H+ + Oxygen <=> Adonixanthin + 2 Oxidized ferredoxin + H2O (R07569, EC 1.14.15.24). Catalysed by beta-carotene 3-hydroxylase: C7M52_02846.
Echinenone => 3-Hydroxyechinenone. Echinenone + 2 Reduced ferredoxin + H+ + Oxygen <=> 3-Hydroxyechinenone + 2 Oxidized ferredoxin + H2O (R07562, EC 1.14.15.24). Catalysed by beta-carotene 3-hydroxylase: C7M52_02846.
3-Hydroxyechinenone => Adonixanthin. 3-Hydroxyechinenone + 2 Reduced ferredoxin + H+ + Oxygen <=> Adonixanthin + 2 Oxidized ferredoxin + H2O (R07570, EC 1.14.15.24). Catalysed by beta-carotene 3-hydroxylase: C7M52_02846.
Zeaxanthin => Zeaxanthin diglucoside. Zeaxanthin + 2 UDP-glucose <=> Zeaxanthin diglucoside + 2 UDP (R07574, EC 2.4.1.276). Catalysed by zeaxanthin glucosyltransferase: crtX (C7M52_02850).

Compounds on the reference map, across all species
Geranylgeranyl diphosphate; trans,trans-Farnesyl diphosphate; beta-Carotene; Prephytoene diphosphate; Presqualene diphosphate; all-trans-Phytoene; all-trans-Phytofluene; 15-cis-Phytoene; all-trans-zeta-Carotene; all-trans-Neurosporene; Lycopene; alpha-Carotene; beta-Zeacarotene; gamma-Carotene; Abscisate; Zeaxanthin; Antheraxanthin; Astaxanthin; Canthaxanthin; Capsanthin; Capsorubin; delta-Carotene; Zeinoxanthin; beta-Cryptoxanthin; Echinenone; Lutein; Neoxanthin; Neurosporaxanthin; Torulene; Violaxanthin; Strigol; Phaseic acid; 9'-cis-Neoxanthin; 9-cis-Violaxanthin; Xanthoxin; Xanthoxic acid; Abscisic aldehyde; Abscisic alcohol; 8'-Hydroxyabscisate; 9,9'-dicis-zeta-Carotene; 7,9,7',9'-tetracis-Lycopene; 1'-Hydroxy-gamma-carotene; 1'-Hydroxytorulene; 1'-Hydroxy-gamma-carotene glucoside; 1'-Hydroxy-gamma-carotene glucoside ester; 3,4-Dehydrolycopene; 3,4-Dehydrorhodopin; Anhydrorhodovibrin; Rhodovibrin; Hydroxyspirilloxanthin; Spirilloxanthin; 2-Ketospirilloxanthin; 2,2'-Diketospirilloxanthin; 3,4-Dihydroanhydrorhodovibrin; 3',4'-Dihydrorhodovibrin; 3,4,3',4'-Tetrahydrospirilloxanthin; Chloroxanthin; 3,4-Dihydrospheroidene; Demethylspheroidene; Spheroidene; Hydroxyspheroidene; Spheroidenone; Hydroxyspheroidenone; Chlorobactene; Hydroxychlorobactene; Hydroxychlorobactene glucoside; Hydroxychlorobactene glucoside ester; (2'S)-Deoxymyxol 2'-(2,4-di-O-methyl-alpha-L-fucoside); (3R,2'S)-Myxol 2'-(2,4-di-O-methyl-alpha-L-fucoside); (2'S)-Deoxymyxol 2'-alpha-L-fucoside; (3R,2'S)-Myxol 2'-alpha-L-fucoside; (3S,2'S)-4-Ketomyxol 2'-alpha-L-fucoside; Isorenieratene; 3'-Hydroxyechinenone; 3-Hydroxyechinenone; Phoenicoxanthin; Adonixanthin; Zeaxanthin diglucoside; Abscisic acid glucose ester; Dihydrophaseic acid; alpha-Cryptoxanthin; Thermocryptoxanthin; Thermozeaxanthin; Thermobiszeaxanthin; 4,4'-Diapophytoene; 4,4'-Diaponeurosporene; 4,4'-Diaponeurosporenic acid; Glucosyl-4,4'-diaponeurosporenoate; Staphyloxanthin; Rhodopinal; Rhodopinal glucoside; (2S,2'S)-Oscillol; (2S,2'S)-Oscillol 2,2'-di(alpha-L-fucoside); epsilon-Carotene; R.g.-Keto I; R.g.-Keto III; Thiothece-474; Okenone; Caloxanthin; Nostoxanthin; 7,8-Dihydro-beta-carotene; beta-Isorenieratene; Astaxanthin diester; Strigolactone ABC-rings; 5-Deoxystrigol; 7,9,9'-tricis-Neurosporene; 9,15,9'-tricis-zeta-Carotene; 15,9'-dicis-Phytofluene; 1-Hydroxy-1,2-dihydrolycopene; 4,4'-Diapolycopene; 4,4'-Diapolycopenedial; 4'-Apo-beta,psi-caroten-4'-al; 9-cis-beta-Carotene; 9-cis-10'-Apo-beta-carotenal; Carlactone; 4,4'-Diapolycopene-4,4'-dioate; Dihydroisopentenyldehydrorhodopin; Isopentenyldehydrorhodopin; Dihydrobisanhydrobacterioruberin; 1'-Hydroxy-1',2'-dihydro-beta,psi-caroten-4'-one; Bisanhydrobacterioruberin; Monoanhydrobacterioruberin; Bacterioruberin

This pathway is Carotenoid biosynthesis - Mixta theicola.
KEGG pathway mthi00906
Class: Metabolism > Metabolism of terpenoids and polyketides

Modules complete in this genome
Lycopene biosynthesis, geranylgeranyl-PP => lycopene (M00097)
Zeaxanthin biosynthesis, lycopene => beta-carotene => zeaxanthin (M01045)

Related pathways
Terpenoid backbone biosynthesis
